Organism: Flavobacterium aquaticum. Proteins placed by automatic annotation (unreviewed entries).

Sub-pathway: (S)-dihydroorotate from bicarbonate
Step 1 of 3: carbamoyl-phosphate synthase (glutamine-hydrolyzing) (EC 6.3.5.5); glutaminase (EC 3.5.1.2). Genes: carA (B0I03_104262, A0A327YQY0)
  hydrogencarbonate + L-glutamine + 2 ATP + H2O = carbamoyl phosphate + L-glutamate + 2 ADP + phosphate + 2 H(+) [RHEA:18633]
  L-glutamine + H2O = L-glutamate + NH4(+) [RHEA:15889]
Step 2 of 3: aspartate carbamoyltransferase (EC 2.1.3.2). Genes: pyrB (B0I03_105101, A0A327YKY1)
  carbamoyl phosphate + L-aspartate = N-carbamoyl-L-aspartate + phosphate + H(+) [RHEA:20013]

Sub-pathway: orotate from (S)-dihydroorotate (quinone route)
Step 1 of 1: dihydroorotate dehydrogenase (quinone) (EC 1.3.5.2). Genes: pyrD (B0I03_10751, A0A327YJR3)
  (S)-dihydroorotate + a quinone = orotate + a quinol [RHEA:30187]

Sub-pathway: UMP from orotate
Step 1 of 2: orotate phosphoribosyltransferase (EC 2.4.2.10). Genes: pyrE (B0I03_10784, A0A327YLN5)
  orotidine 5'-phosphate + diphosphate = orotate + 5-phospho-alpha-D-ribose 1-diphosphate [RHEA:10380]
Step 2 of 2: orotidine-5'-phosphate decarboxylase (EC 4.1.1.23). Genes: pyrF (B0I03_10724, A0A327YLH6)
  orotidine 5'-phosphate + H(+) = UMP + CO2 [RHEA:11596]

Pathway: UMP biosynthesis via de novo pathway (pyrimidine metabolism) in Flavobacterium aquaticum.
